Organism: Thermococcus camini. Proteins placed by automatic annotation (unreviewed entries).

Member: archaetidylinositol phosphate synthase (EC 2.7.8.39). Genes: TIRI35C_1627 (A0A7G2DC95)
  CDP-2,3-bis-O-(phytanyl)-sn-glycerol + 1D-myo-inositol 3-phosphate = saturated 1-archaetidyl-1D-myo-inositol 3-phosphate + CMP + H(+) [RHEA:36823]

Pathway: phospholipid metabolism (lipid metabolism) in Thermococcus camini.
